# RNA biosynthesis > organelle machinery > RNA polymerase activities > plastid-encoded RNA polymerase (PEP) complex > essential co-factor components > component PAP7/TAC14

Organism: Beta vulgaris
Source: MapMan bin assignment (PLAZA 5.0)

Genes assigned to this bin (1):
- EL10Ac3g07109

Identifier: 15.6.1.2.2.7
Parent bin: RNA biosynthesis > organelle machinery > RNA polymerase activities > plastid-encoded RNA polymerase (PEP) complex > essential co-factor components
